Organism: Theobroma cacao

Inferred computationally, by protein orthology, from the curated rice pathway; names of forms and residue numbers follow that pathway's proteins.

Steps in order:

Reaction 1: alpha,alpha-trehalose-phosphate synthase (UDP-forming)
Inputs: G6P + UDP-Glc
Outputs: UDP + αα-T6P + H+
Takes place in: cytosol
Catalysed by: alpha,alpha-trehalose-phosphate synthase (UDP-forming), alpha,alpha-trehalose-phosphate synthase (UDP-forming) activity (EC 2.4.1.15)
Where:
  G6P = alpha-D-glucose 6-phosphate(2-)
  UDP-Glc = UDP-alpha-D-glucose(2-)
  αα-T6P = alpha,alpha-trehalose 6-phosphate
  alpha,alpha-trehalose-phosphate synthase (UDP-forming) = any of TCM_011284, Homologues of trehalose-6-phosphate synthase (LOC_OS05G44210.1), Homologues of trehalose-6-phosphate synthase (LOC_OS09G20990.1), TCM_038599
  Homologues of trehalose-6-phosphate synthase (LOC_OS05G44210.1) = any of TCM_029592, TCM_032130
  Homologues of trehalose-6-phosphate synthase (LOC_OS09G20990.1) = any of TCM_010274, TCM_012026
Leads to: step 2

Reaction 2: Trehalose-phosphatase
Inputs: αα-T6P + H2O
Outputs: alpha,alpha'-trehalose + Pi
Takes place in: cytosol
Catalysed by: TCM_014935, trehalose-phosphatase activity (EC 3.1.3.12)

Members (7): TCM_010274, TCM_011284, TCM_012026, TCM_014935, TCM_029592, TCM_032130, TCM_038599

Pathway: Trehalose biosynthesis I
Plant Reactome R-TCA-1119516; GO: trehalose biosynthetic process (GO:0005992)

Part of: Carbohydrate metabolism